phaeogem Undaria pinnatifida: L-tryptophan degradation X (mammalian, via tryptamine)
Organism: Undaria pinnatifida
4 reactions and 47 genes.

1. indole acetaldehyde reductase (1.1.1.191-RXN)
   (indol-3-yl)ethanol + NADP+ ⇌ H+ + NADPH + (indol-3-yl)acetaldehyde  (cytosol)
   Genes: (UNPIN0504CG0130) or (UNPIN0061CG0330) or (UNPIN0234CG0150) or (UNPIN2640CG0030 and UNPIN1050CG0010 and UNPIN2640CG0020 and UNPIN1122CG0080) or (UNPIN0626CG0050) or (UNPIN0504CG0130 and UNPIN0626CG0050) or (UNPIN1050CG0010 and UNPIN1122CG0080) or (UNPIN2640CG0020) or (UNPIN0275CG0050) or (UNPIN0425CG0070 and UNPIN1433CG0050) or (UNPIN0091CG0100) or (UNPIN0576CG0050) or (UNPIN1122CG0080) or (UNPIN1005CG0080) or (UNPIN0566CG0030) or (UNPIN1050CG0010) or (UNPIN0050CG0040) or (UNPIN0441CG0080 and UNPIN0053CG0450)

2. aldehyde dehydrogenase (NAD+) (RXN-10715)
   (indol-3-yl)acetaldehyde + NAD+ + H2O → (indol-3-yl)acetate + NADH + 2 H+  (cytosol)
   Genes: (UNPIN1322CG0080) or (UNPIN2640CG0030 and UNPIN1050CG0010 and UNPIN2640CG0020 and UNPIN1122CG0080) or (UNPIN0024CG0650) or (UNPIN0272CG0170) or (UNPIN0767CG0040) or (UNPIN1050CG0010 and UNPIN1122CG0080) or (UNPIN1122CG0080) or (UNPIN0272CG0170 and UNPIN0266CG0050) or (UNPIN0266CG0050) or (UNPIN0571CG0070) or (UNPIN0017CG0270) or (UNPIN1082CG0020 and UNPIN0093CG0010) or (UNPIN0301CG0030) or (UNPIN0031CG0550) or (UNPIN1050CG0010) or (UNPIN2640CG0020) or (UNPIN0464CG0010)

3. L-Tryptophan decarboxy-lyase (AROMATIC-L-AMINO-ACID-DECARBOXYLASE-RXN)
   H+ + L-tryptophan → tryptamine + CO2  (cytosol)
   Genes: (UNPIN1974CG0010 and UNPIN1456CG0010) or (UNPIN0501CG0090) or (UNPIN0597CG0070) or (UNPIN0045CG0280) or (UNPIN0501CG0070) or (UNPIN0501CG0090 and UNPIN0501CG0100) or (UNPIN0448CG0110) or (UNPIN0501CG0090 and UNPIN0501CG0100 and UNPIN0501CG0070) or (UNPIN0448CG0120 and UNPIN0448CG0140 and UNPIN0448CG0110) or (UNPIN0501CG0100) or (UNPIN0448CG0120 and UNPIN0448CG0140)

4. Tryptamine:oxygen oxidoreductase(deaminating)(flavin-containing) (RXN-1401)
   tryptamine + H2O + dioxygen → ammonium + (indol-3-yl)acetaldehyde + hydrogen peroxide  (cytosol)
   Genes: (UNPIN1287CG0010 and UNPIN0539CG0030 and UNPIN0904CG0050 and UNPIN0539CG0040 and UNPIN0628CG0010 and UNPIN0111CG0130) or (UNPIN0026CG0130)